Alanine and aspartate metabolism in Eggerthella lenta 19C
Subsystem of AGORA2 Eggerthella lenta 19C, a genome-scale metabolic model of Eggerthella lenta 19C, version 2.01. It holds 6 reactions and 12 genes.

1. Alanine Racemase, EC 5.1.1.1
   L-alanine <-> D-alanine  (cytosol)
   Genes: Eggerthella_lenta_19C.CDS.1517 or Eggerthella_lenta_19C.CDS.1517_CDS

2. D-alanine--D-alanine ligase (EC 6.3.2.4)
   2 D-alanine + ATP -> ADP + D-Alanyl-D-alanine + H+ + phosphate  (cytosol)

3. N-Acetyl-L-Aspartate Amidohydrolase, EC 3.5.1.15
   N-acetyl-L-aspartate(2-) + H2O -> Acetate + L-aspartate  (cytosol)
   Genes: Eggerthella_lenta_19C.CDS.1174 or Eggerthella_lenta_19C.CDS.2357 or Eggerthella_lenta_19C.CDS.1174_CDS or Eggerthella_lenta_19C.CDS.2357_CDS

4. Argininosuccinate Synthase, EC 6.3.4.5
   L-aspartate + ATP + L-citrulline -> AMP + N(omega)-(L-Arginino)succinate + H+ + Diphosphate  (cytosol)
   Genes: Eggerthella_lenta_19C.CDS.914_CDS or Eggerthella_lenta_19C.CDS.914

5. Argininosuccinate Lyase, EC 4.3.2.1
   N(omega)-(L-Arginino)succinate <-> L-arginine + Fumarate  (cytosol)
   Genes: Eggerthella_lenta_19C.CDS.915_CDS or Eggerthella_lenta_19C.CDS.915

6. Aspartate Transaminase, EC 2.6.1.1
   2-Oxoglutarate + L-aspartate <-> L-glutamate + Oxaloacetate  (cytosol)
   Genes: Eggerthella_lenta_19C.CDS.2332 or Eggerthella_lenta_19C.CDS.2332_CDS